Organism: Vibrio ouci. Proteins placed by automatic annotation (unreviewed entries).

Member: cysteine desulfurase (EC 2.8.1.7). Genes: iscS (ELS82_18990, A0A4Y8WC93)
  (sulfur carrier)-H + L-cysteine = (sulfur carrier)-SH + L-alanine [RHEA:43892]

Pathway: iron-sulfur cluster biosynthesis (cofactor biosynthesis) in Vibrio ouci.
